DUMP biosynthesis in Polioptila caerulea

Class: Pyrimidine metabolism. Proteins placed by automatic annotation (unreviewed entries).

Sub-pathway: dUMP from dCTP (dUTP route)
Step 2 of 2: dUTP diphosphatase (EC 3.6.1.23). Genes: Dut (POLCAE_R02003, A0A7K5E4V2)
  dUTP + H2O = dUMP + diphosphate + H(+) [RHEA:10248]
